# Protein homeostasis > ubiquitin-proteasome system > ubiquitin-fold protein deconjugation > ubiquitin deconjugation > UBP deubiquitinase activities > deubiquitinase (UBP27)

Organism: Miscanthus sinensis
Source: MapMan bin assignment (PLAZA 5.0)

Genes assigned to this bin (4):
Misin11G077900, Misin12G077100, Misin12G077200, Misin12G078300

Identifier: 19.2.3.1.1.12
Parent bin: Protein homeostasis > ubiquitin-proteasome system > ubiquitin-fold protein deconjugation > ubiquitin deconjugation > UBP deubiquitinase activities
